Organism: Papaver somniferum

Inferred computationally, by protein orthology, from the curated rice pathway; names of forms and residue numbers follow that pathway's proteins.

Steps, following the curated links (steps without a link are placed after those that make their inputs):

1. O2+L-aspartate->H2O2+iminoaspartate
Inputs: L-Asp [cytosol] + O2 [cytosol]
Outputs: iminoaspartate [cytoplasm] + H2O2 [cytosol]
Catalysed by: Homologues of L-aspartate oxidase 1 (LOC_OS02G04170.1) [cytosol], oxidoreductase activity, acting on the CH-NH2 group of donors, oxygen as acceptor (EC 1.4.3)
Where:
  L-Asp = L-aspartate(1-)
  iminoaspartate = iminoaspartic acid
  Homologues of L-aspartate oxidase 1 (LOC_OS02G04170.1) = any of LOC113300045, LOC113318236
Next: step 2

2. iminoaspartate+dihydroxy-acetone-phosphate->quinolinate+H2O+phosphate
Inputs: iminoaspartate [cytoplasm] + DHAP [cytosol]
Outputs: 2 H2O [cytosol] + Pi [cytosol] + QUIN [cytosol]
Catalysed by: LOC113299495 [cytosol], quinolinate synthetase A activity
Where:
  DHAP = glycerone phosphate(2-)
  QUIN = quinolinate(2-)
Next: step 3

3. Nicotinate-nucleotide pyrophosphorylase (carboxylating)
Inputs: PRPP + QUIN
Outputs: CO2 + PPi + NAMN
Compartment: cytosol
Catalysed by: Homologues of nicotinate-nucleotide pyrophosphorylase (LOC_OS09G38060.1), nicotinate-nucleotide diphosphorylase (carboxylating) activity (EC 2.4.2.19)
Where:
  PRPP = 5-O-phosphonato-alpha-D-ribofuranosyl diphosphate(5-)
  NAMN = nicotinate D-ribonucleotide(2-)
  Homologues of nicotinate-nucleotide pyrophosphorylase (LOC_OS09G38060.1) = any of LOC113310050, LOC113320837

4. NAD(+) synthetase (glutamine-hydrolysing)
Inputs: ATP + H2O + L-Gln + NAAD
Outputs: AMP + L-Glu + NAD+ + PPi
Compartment: cytosol
Catalysed by: Homologues of glutamine-dependent NAD (LOC_OS07G07260.1), NAD+ synthase (glutamine-hydrolyzing) activity (EC 6.3.5.1)
Where:
  L-Gln = L-glutamine zwitterion
  NAAD = deamido-NAD(2-)
  L-Glu = L-glutamate(1-)
  Homologues of glutamine-dependent NAD (LOC_OS07G07260.1) = any of LOC113283605, LOC113356798, LOC113307724

Genes (8): LOC113283605, LOC113299495, LOC113300045, LOC113307724, LOC113310050, LOC113318236, LOC113320837, LOC113356798

These steps make up the pathway: NAD biosynthesis I (from aspartate)
Plant Reactome R-PSO-1119384

Parent pathway: Cofactor biosyntheses